Type III secretion system in Pseudochrobactrum algeriensis

Genome GCF_018436245.1 (Alphaproteobacteria); 2 of 37 orthologous groups present.

- MltE, Lytic murein transglycosylase or regulatory protein (may contain LysM/invasin domain), includes type III secretion system proteins IagB/IpgF/YsaH (COG0741): KHQ09_RS02540 (WP_238481546.1, 343 aa), KHQ09_RS06575 (WP_213597189.1, 682 aa), KHQ09_RS12165 (WP_213598471.1, 233 aa), KHQ09_RS12410 (WP_238481629.1, 307 aa), KHQ09_RS16300 (WP_213599326.1, 236 aa), KHQ09_RS18520 (WP_213600392.1, 360 aa)
- SctG, Type III secretion system pilotin YscW/InvH/MxiM, SctG/YbaY family (COG3126): KHQ09_RS06990 (WP_075654639.1, 264 aa)
Not found in this genome: FlgN (COG3418), LcrH (COG6021), LcrQ (COG6030), SctA (COG6009), SctB (COG6010), SctD (COG6011), SctE (COG5613), SctF (COG6012), SctI (COG6013), SctJ (COG4669), SctK (COG6014), SctL (COG1317), SctN (COG1157), SctO (COG6015), SctP (COG6016), SctQ (COG1886), SctR (COG4790), SctS (COG4794), SctT (COG4791), SctU (COG4792), SctV (COG4789), SctW (COG6017), SycN (COG6023), TyeA (COG6024), YlqH (COG2257), YopE (COG6025), YopH (COG5599), YopM (COG4886), YopP (COG6026), YopR (COG6028), YopT (COG6029), YscB (COG6020), YscE (COG6019), YscG (COG6018), YscX (COG6022)
